EMBL GEMs Deinococcus puniceus DY1: Alternate Carbon Metabolism
Organism: Deinococcus puniceus DY1
76 reactions and 54 genes.
The model file names no subsystems; reactions are grouped by the subsystem or pathway that their identifiers have in BiGG, VMH, KEGG or MetaCyc, so a group may be only a fragment of its pathway.

reaction | equation | compartment | EC | gene rule | PMID
Adenosine hydrolase | Adenosine + H2O → Adenine + D-Ribose | cytosol | 3.2.2.8 | WP_064014279.1 | -
Ribokinase | ATP + D-Ribose → ADP + H+ + Alpha-D-Ribose 5-phosphate | cytosol | 2.7.1.15 | WP_064014368.1 or WP_064014608.1 or WP_064016056.1 | -
Phosphopentomutase | Alpha-D-Ribose 1-phosphate ⇌ Alpha-D-Ribose 5-phosphate | cytosol | 5.4.2, 5.4.2.2, 5.4.2.7 | WP_064014079.1 | -
Alcohol dehydrogenase (methanol) | Methanol + NAD+ ⇌ Formaldehyde + H+ + NADH | cytosol | 1.1.1.244 | WP_064014163.1 | -
Alcohol dehydrogenase (glycerol) | D-Glyceraldehyde + H+ + NADH ⇌ Glycerol + NAD+ | cytosol | 1.1.1.72 | WP_064014163.1 | -
Glycerol kinase | ATP + Glycerol → ADP + Glycerol 3-phosphate + H+ | cytosol | 2.7.1.30 | WP_064013486.1 | -
Glycerol-3-phosphate dehydrogenase (NADP) | Glycerol 3-phosphate + NADP+ ⇌ Dihydroxyacetone phosphate + H+ + NADPH | cytosol | 1.1.1.94 | WP_064013799.1 | -
Tagatose-bisphosphate aldolase | D-Tagatose 1,6-biphosphate ⇌ Dihydroxyacetone phosphate + Glyceraldehyde 3-phosphate | cytosol | 4.1.2.40 | - | -
Alcohol dehydrogenase (butanol) | NAD+ + Butanol ⇌ Butanal + H+ + NADH | cytosol | 1.1.1, 1.1.1.- | WP_064014163.1 | -
N-acetyl-D-mannosamine kinase | N-Acetyl-D-mannosamine + ATP → N-Acetyl-D-mannosamine 6-phosphate + ADP + H+ | cytosol | 2.7.1.60 | WP_064014923.1 | -
N-acetylmannosamine 6-phosphate epimerase | N-Acetyl-D-mannosamine 6-phosphate ⇌ N-Acetyl-D-glucosamine 6-phosphate | cytosol | 5.1.3.9 | WP_064014698.1 | -
N-acetylglucosamine-6-phosphate deacetylase | N-Acetyl-D-glucosamine 6-phosphate + H2O → Acetate + D-Glucosamine 6-phosphate | cytosol | 3.5.1.25 | WP_064015380.1 | -
L-fucose isomerase | D Arabinose ⇌ D-Ribulose | cytosol | 5.3.1.3 | WP_064015815.1 | -
3,5-cyclic-nucleotide phosphodiesterase | H2O + Cyclic diguanosine monophosphate → H+ + 5-Phosphoguanylyl(3->5)guanosine | cytosol | - | WP_064013639.1 or WP_064013684.1 or WP_064014173.1 or WP_082869632.1 or WP_082869752.1 or WP_082869753.1 or WP_082869834.1 | -
Cytidine hydrolase | Cytidine + H2O → Cytosine + D-Ribose | cytosol | 3.2.2.8 | WP_064014279.1 | -
Deoxyribokinase | ATP + Deoxyribose → 2-Deoxy-D-ribose 5-phosphate + ADP + H+ | cytosol | 2.7.1.15 | WP_064014608.1 or WP_064016056.1 | -
Deoxyribose-phosphate aldolase | 2-Deoxy-D-ribose 5-phosphate → Acetaldehyde + Glyceraldehyde 3-phosphate | cytosol | 4.1.2.4 | WP_064014567.1 | -
Aldehyde dehydrogenase (acetaldehyde, NAD) | Acetaldehyde + H2O + NAD+ → Acetate + 2 H+ + NADH | cytosol | 1.2.1.5 | WP_082869781.1 | -
Phosphopentomutase 2 (deoxyribose) | 2-Deoxy-D-ribose 1-phosphate ⇌ 2-Deoxy-D-ribose 5-phosphate | cytosol | 5.4.2.7 | WP_064014079.1 | -
Beta-fructofuranosidase | H2O + Sucrose 6-phosphate → D-Fructose + D-Glucose 6-phosphate | cytosol | 3.2.1.26 | - | -
Hexokinase (D-fructose:ATP) | ATP + D-Fructose → ADP + D-Fructose 6-phosphate + H+ | cytosol | 2.7.1.4 | WP_064013893.1 or WP_064014754.1 | -
Phosphoglucomutase | D-Glucose 1-phosphate ⇌ D-Glucose 6-phosphate | cytosol | 5.4.2.5 | WP_064015106.1 or WP_064015360.1 or WP_064015447.1 | -
A-galactosidase (melibiose) | H2O + Melibiose → D-Galactose + D-Glucose | cytosol | 3.2.1.22 | WP_082869818.1 | -
Galactokinase | ATP + D-Galactose ⇌ ADP + Alpha-D-Galactose 1-phosphate + H+ | cytosol | 2.7.1.6 | - | -
UDPglucose--hexose-1-phosphate uridylyltransferase | Alpha-D-Galactose 1-phosphate + UDPglucose ⇌ D-Glucose 1-phosphate + UDPgalactose | cytosol | 2.7.7.12 | - | -
UDPglucose 4-epimerase | UDPglucose ⇌ UDPgalactose | cytosol | 5.1.3.2 | WP_064013492.1 or WP_064013527.1 or WP_064014735.1 or WP_064015308.1 | -
Hydroxypyruvate isomerase | Hydroxypyruvate ⇌ 2-Hydroxy-3-oxopropanoate | cytosol | 5.3.1.22 | - | -
Tartronate semialdehyde reductase | 2-Hydroxy-3-oxopropanoate + H+ + NADH ⇌ (R)-Glycerate + NAD+ | cytosol | 1.1.1.60 | WP_064014695.1 | -
Hydroxypyruvate reductase (NADH) | H+ + Hydroxypyruvate + NADH → (R)-Glycerate + NAD+ | cytosol | 1.1.1.81 | WP_064014176.1 | -
Hydroxypyruvate reductase (NADPH) | H+ + Hydroxypyruvate + NADPH → (R)-Glycerate + NADP+ | cytosol | 1.1.1.81 | WP_064014176.1 | -
Lactaldehyde dehydrogenase | H2O + L-Lactaldehyde + NAD+ → 2 H+ + L-Lactate + NADH | cytosol | 1.2.1.22 | - | -
Lacaldehyde reductase (S-propane-1,2-diol forming) | H+ + L-Lactaldehyde + NADH ⇌ (S)-Propane-1,2-diol + NAD+ | cytosol | 1.1.1.77 | WP_082869781.1 | -
2-methylcitrate dehydratase | 2-Methylcitrate → Cis-2-Methylaconitate + H2O | cytosol | 4.2.1.79 | - | -
2-methylisocitrate dehydratase | Cis-2-Methylaconitate + H2O ⇌ Methylisocitrate | cytosol | 4.2.1.99 | WP_064014403.1 | -
Methylmalonyl-CoA mutase | Succinyl-CoA → (S)-Methylmalonyl-CoA | cytosol | - | WP_064014480.1 | -
Methylmalonyl-CoA decarboxylase | H+ + (S)-Methylmalonyl-CoA → CO2 + Propanoyl-CoA | cytosol | 4.1.1.9 | - | -
Phosphate acetyltransferase | Phosphate + Propanoyl-CoA → CoA + Propanoyl phosphate | cytosol | 2.3.1.8 | WP_064013825.1 | -
Propionate kinase | ADP + Propanoyl phosphate ⇌ ATP + Propionate (n-C3:0) | cytosol | 2.7.2.15 | WP_064013824.1 | -
Acetate-CoA ligase (ADP-forming) | ATP + CoA + Propionate (n-C3:0) → ADP + Phosphate + Propanoyl-CoA | cytosol | 6.2.1.13 | - | -
Methylmalonyl-CoA epimerase | (R)-Methylmalonyl-CoA ⇌ (S)-Methylmalonyl-CoA | cytosol | 5.1.99.1 | WP_064015493.1 | -
Methylmalonyl-CoA mutase | Succinyl-CoA → (R)-Methylmalonyl-CoA | cytosol | 5.4.99.2 | WP_064014480.1 or (WP_064014061.1 and WP_064014535.1) | -
Phenylacetate-CoA ligase | ATP + CoA + Phenylacetic acid → AMP + Phenylacetyl-CoA + Diphosphate | cytosol | 6.2.1.30 | WP_064013924.1 | -
Ring 1,2-phenylacetyl-CoA epoxidase (NADPH) | H+ + NADPH + O2 + Phenylacetyl-CoA → H2O + NADP+ + Ring 1,2-epoxyphenylacetyl-CoA | cytosol | - | - | -
Ring 1,2-epoxyphenylacetyl-CoA isomerase (oxepin-CoA forming) | Ring 1,2-epoxyphenylacetyl-CoA ⇌ 2-oxepin-2(3H)-ylideneacetyl-CoA | cytosol | - | WP_064013907.1 | -
Oxepin-CoA hydrolase/ 3-oxo-5,6-dehydrosuberyl-CoA semialdehyde dehydrogenase (NADP+) | 2-oxepin-2(3H)-ylideneacetyl-CoA + 2 H2O + NADP+ → 3-oxo-5,6-dehydrosuberyl-CoA + 2 H+ + NADPH | cytosol | - | WP_064014501.1 | -
3-oxo-5,6-dehydrosuberyl-CoA thiolase | 3-oxo-5,6-dehydrosuberyl-CoA + CoA → 2,3-dehydroadipyl-CoA + Acetyl-CoA | cytosol | 2.3.1.223 | - | -
2,3-dehydroadipyl-CoA hydratase | 2,3-dehydroadipyl-CoA + H2O ⇌ (3S)-3-Hydroxyadipyl-CoA | cytosol | 4.2.1.17 | WP_064014712.1 | -
3-hydroxyadipyl-CoA dehydrogenase (NAD+) | (3S)-3-Hydroxyadipyl-CoA + NAD+ ⇌ H+ + NADH + 3-Oxoadipyl-CoA | cytosol | 1.1.1.35 | - | -
Phosphofructokinase | ATP + D-Tagatose 6-phosphate → ADP + H+ + D-Tagatose 1,6-biphosphate | cytosol | 2.7.1.56 | WP_064014593.1 | -
Phosphoglycolate phosphatase | 2-Phosphoglycolate + H2O → Glycolate + Phosphate | cytosol | 3.1.3.18 | WP_064015447.1 or WP_064015536.1 | -
Phosphomannomutase | D-Mannose 1-phosphate ⇌ D-Mannose 6-phosphate | cytosol | 5.4.2.8 | WP_064014736.1 or WP_064015106.1 | -
Sucrose hydrolyzing enzyme | H2O + Sucrose → D-Fructose + D-Glucose | cytosol | 3.2.1.48 | WP_064014376.1 | -
Trehalose-6-phosphate hydrolase | H2O + Alpha,alpha'-Trehalose 6-phosphate → D-Glucose 6-phosphate + D-Glucose | cytosol | 3.2.1.93 | WP_064014376.1 | -
Trehalose-phosphatase | H2O + Alpha,alpha'-Trehalose 6-phosphate → Phosphate + Trehalose | cytosol | 3.1.3.12 | WP_064013824.1 | -
Maltose trehalose isomerase | Trehalose ⇌ Maltose | cytosol | 5.4.99.16 | WP_064015433.1 | -
Amylomaltase (maltotriose) | Maltose + Maltotriose → D-Glucose + Maltotetraose | cytosol | 2.4.1.25 | WP_064014610.1 | -
Amylomaltase (maltotetraose) | Maltose + Maltotetraose → D-Glucose + Maltopentaose | cytosol | 2.4.1.25 | WP_064014610.1 | -
Amylomaltase (maltopentaose) | Maltose + Maltopentaose → D-Glucose + Maltohexaose | cytosol | 2.4.1.25 | WP_064014610.1 | -
Amylomaltase (maltohexaose) | Maltose + Maltohexaose → D-Glucose + Maltoheptaose | cytosol | 2.4.1.25 | WP_064014610.1 | -
Maltodextrin glucosidase (maltoheptaose) | H2O + Maltoheptaose → D-Glucose + Maltohexaose | cytosol | 3.2.1.20 | WP_064014270.1 or WP_064014376.1 or WP_082869818.1 | -
Maltodextrin glucosidase (maltohexaose) | H2O + Maltohexaose → D-Glucose + Maltopentaose | cytosol | 3.2.1.20 | WP_064014270.1 or WP_064014376.1 or WP_082869818.1 | -
Maltodextrin glucosidase (maltopentaose) | H2O + Maltopentaose → D-Glucose + Maltotetraose | cytosol | 3.2.1.74 | WP_064014270.1 or WP_064014376.1 or WP_082869818.1 | -
Maltodextrin glucosidase (maltotetraose) | H2O + Maltotetraose → D-Glucose + Maltotriose | cytosol | - | WP_064014270.1 or WP_064014376.1 or WP_082869818.1 | -
Maltodextrin glucosidase (maltotriose) | H2O + Maltotriose → D-Glucose + Maltose | cytosol | 3.2.1.20 | WP_064014270.1 or WP_064014376.1 or WP_082869818.1 | -
Maltooligosyltrehalose synthase (maltotetraose) | Maltotetraose → Maltosyltrehalose | cytosol | - | WP_082869849.1 | -
Maltooligosyltrehalose trehalohydrolase (maltosyltrehalose) | H2O + Maltosyltrehalose → Maltose + Trehalose | cytosol | - | WP_082869744.1 | -
Maltooligosyltrehalose synthase (maltopentaose) | Maltopentaose → Maltotriosyltrehalose | cytosol | - | WP_082869849.1 | -
Maltooligosyltrehalose trehalohydrolase (maltotriosyltrehalose) | H2O + Maltotriosyltrehalose → Maltotriose + Trehalose | cytosol | - | WP_082869744.1 | -
Maltooligosyltrehalose synthase (maltohexaose) | Maltohexaose → Maltotetraosyltrehalose | cytosol | - | WP_082869849.1 | -
Maltooligosyltrehalose trehalohydrolase (maltotetraosyltrehalose) | H2O + Maltotetraosyltrehalose → Maltotetraose + Trehalose | cytosol | - | WP_082869744.1 | -
Maltooligosyltrehalose synthase (maltoheptaose) | Maltoheptaose → Maltopentaosyltrehalose | cytosol | - | WP_082869849.1 | -
Maltooligosyltrehalose trehalohydrolase (maltopentaosyltrehalose) | H2O + Maltopentaosyltrehalose → Maltopentaose + Trehalose | cytosol | - | WP_082869744.1 | -
Uridine hydrolase | H2O + Uridine → D-Ribose + Uracil | cytosol | 3.2.2.3 | WP_064014279.1 | -
3-methyl-2-oxopentanoate dehydrogenase (ferredoxin) | (S)-3-Methyl-2-oxopentanoate + CoA + Ferredoxin (oxidized form 4:2) ⇌ CO2 + H+ + 2-Methylbutanoyl-CoA + Ferredoxin (reduced form 4:2) | cytosol | - | - | -
Xylose isomerase | D-Xylose ⇌ D-Xylulose | cytosol | 5.3.1.5 | - | -
Xylulokinase | ATP + D-Xylulose → ADP + H+ + D-Xylulose 5-phosphate | cytosol | 2.7.1.17 | WP_082869782.1 | -